L-arginine biosynthesis in Marisediminicola antarctica

Class: Amino-acid biosynthesis. Proteins placed by automatic annotation (unreviewed entries).

Sub-pathway: N(2)-acetyl-L-ornithine from L-glutamate
Step 1 of 4: amino-acid N-acetyltransferase (EC 2.3.1.1); glutamate N-acetyltransferase (EC 2.3.1.35). Genes: argJ (BHD05_12940, A0A7L5AK28)
  L-glutamate + acetyl-CoA = N-acetyl-L-glutamate + CoA + H(+) [RHEA:24292]
  N(2)-acetyl-L-ornithine + L-glutamate = N-acetyl-L-glutamate + L-ornithine [RHEA:15349]
Step 2 of 4: acetylglutamate kinase (EC 2.7.2.8). Genes: argB (BHD05_12935, A0A7L5AMQ1)
  N-acetyl-L-glutamate + ATP = N-acetyl-L-glutamyl 5-phosphate + ADP [RHEA:14629]
Step 3 of 4: N-acetyl-gamma-glutamyl-phosphate reductase (EC 1.2.1.38). Genes: argC (BHD05_12945, A0A7L5AIK7)
  N-acetyl-L-glutamate 5-semialdehyde + phosphate + NADP(+) = N-acetyl-L-glutamyl 5-phosphate + NADPH + H(+) [RHEA:21588]

Sub-pathway: carbamoyl phosphate from bicarbonate
Step 1 of 1: carbamoyl-phosphate synthase (glutamine-hydrolyzing) (EC 6.3.5.5). Genes: carA (BHD05_10435, A0A7L5ARY3)
  hydrogencarbonate + L-glutamine + 2 ATP + H2O = carbamoyl phosphate + L-glutamate + 2 ADP + phosphate + 2 H(+) [RHEA:18633]
  L-glutamine + H2O = L-glutamate + NH4(+) [RHEA:15889]
Step 1 of 1: carbamoyl-phosphate synthase (glutamine-hydrolyzing) (EC 6.3.5.5); carbamoyl-phosphate synthase (ammonia) (EC 6.3.4.16). Genes: carB (BHD05_10440, A0A7L5AI61)
  hydrogencarbonate + L-glutamine + 2 ATP + H2O = carbamoyl phosphate + L-glutamate + 2 ADP + phosphate + 2 H(+) [RHEA:18633]
  hydrogencarbonate + NH4(+) + 2 ATP = carbamoyl phosphate + 2 ADP + phosphate + 2 H(+) [RHEA:18029]

Sub-pathway: L-arginine from L-ornithine and carbamoyl phosphate
Step 2 of 3: argininosuccinate synthase (EC 6.3.4.5). Genes: argG (BHD05_12920, A0A7L5APX1)
  L-citrulline + L-aspartate + ATP = 2-(N(omega)-L-arginino)succinate + AMP + diphosphate + H(+) [RHEA:10932]
Step 3 of 3: argininosuccinate lyase (EC 4.3.2.1). Genes: argH (BHD05_12915, A0A7L5AIK3)
  2-(N(omega)-L-arginino)succinate = fumarate + L-arginine [RHEA:24020]
